Siroheme biosynthesis in Pannonibacter tanglangensis

Class: Porphyrin-containing compound metabolism. Proteins placed by automatic annotation (unreviewed entries).

Sub-pathway: sirohydrochlorin from precorrin-2
Step 1 of 1: precorrin-2 dehydrogenase (EC 1.3.1.76). Genes: cobA (GWI72_12555, A0A7X5F3L1), cobA (GWI72_18650, A0A7X5F888)
  precorrin-2 + NAD(+) = sirohydrochlorin + NADH + 2 H(+) [RHEA:15613]

Not placed at a step:
Other members. Genes: cobA (GWI72_14045, A0A7X5JAG4)
